Fatty acid degradation - Desulfovibrio piger
KEGG pathway dpg00071
Organism: Desulfovibrio piger (Prokaryotes > Bacteria > Thermodesulfobacteriota > Desulfovibrio)
The steps and any description are KEGG's general ones. This genome's genes are matched to them by orthology.
Only part of this genome's gene assignments is listed here.
Class: Metabolism > Lipid metabolism

Reactions:
  Hexadecanoic acid <=> Palmitoyl-CoA. ATP + Hexadecanoic acid + CoA <=> AMP + Palmitoyl-CoA + Diphosphate (R01280, EC 6.2.1.3). Catalysed by long-chain-fatty-acid---CoA ligase: DESPIGER_0283, DESPIGER_1913.

Modules complete in this genome:
  beta-Oxidation, acyl-CoA synthesis (M00086)
